Glycolysis in Lepisosteus oculatus

Class: Carbohydrate degradation. Proteins placed by automatic annotation (unreviewed entries).

Sub-pathway: D-glyceraldehyde 3-phosphate and glycerone phosphate from D-glucose
Step 1 of 4: hexokinase (EC 2.7.1.1); glucokinase (EC 2.7.1.2). Genes: ENSLOCG00000009187.1 (W5MS72), ENSLOCG00000012316.1 (W5N3E5)
  D-glucose + ATP = D-glucose 6-phosphate + ADP + H(+) [RHEA:17825]
  a D-hexose + ATP = a D-hexose 6-phosphate + ADP + H(+) [RHEA:22740]
Step 1 of 4: hexokinase (EC 2.7.1.1); glucokinase (EC 2.7.1.2). Genes: ENSLOCG00000009177.1 (W5MS36), ENSLOCG00000009187.1 (W5MS64), ENSLOCG00000015312.1 (W5NDY4)
  D-glucose + ATP = D-glucose 6-phosphate + ADP + H(+) [RHEA:17825]
  a D-hexose + ATP = a D-hexose 6-phosphate + ADP + H(+) [RHEA:22740]
  D-fructose + ATP = D-fructose 6-phosphate + ADP + H(+) [RHEA:16125]
Step 1 of 4: hexokinase (EC 2.7.1.1); glucokinase (EC 2.7.1.2); mannokinase (EC 2.7.1.7). Genes: ENSLOCG00000015175.1 (W5NDG5)
  D-glucose + ATP = D-glucose 6-phosphate + ADP + H(+) [RHEA:17825]
  a D-hexose + ATP = a D-hexose 6-phosphate + ADP + H(+) [RHEA:22740]
  D-fructose + ATP = D-fructose 6-phosphate + ADP + H(+) [RHEA:16125]
  D-mannose + ATP = D-mannose 6-phosphate + ADP + H(+) [RHEA:11028]
Step 2 of 4: glucose-6-phosphate isomerase (EC 5.3.1.9). Genes: pgi (W5M225)
  alpha-D-glucose 6-phosphate = beta-D-fructose 6-phosphate [RHEA:11816]
Step 3 of 4: 6-phosphofructokinase (EC 2.7.1.11). Genes: ENSLOCG00000007256.1 (W5MK89), ENSLOCG00000009776.1 (W5MUA1), ENSLOCG00000010769.1 (W5MXU9)
  beta-D-fructose 6-phosphate + ATP = beta-D-fructose 1,6-bisphosphate + ADP + H(+) [RHEA:16109]
Step 4 of 4: fructose-bisphosphate aldolase (EC 4.1.2.13). Genes: ENSLOCG00000000155.1 (W5LVL2), ENSLOCG00000006034.1 (W5MFX9), ENSLOCG00000008151.1 (W5MND5)
  beta-D-fructose 1,6-bisphosphate = D-glyceraldehyde 3-phosphate + dihydroxyacetone phosphate [RHEA:14729]

Sub-pathway: D-glyceraldehyde 3-phosphate from glycerone phosphate
Step 1 of 1: triose-phosphate isomerase (EC 5.3.1.1); methylglyoxal synthase (EC 4.2.3.3). Genes: ENSLOCG00000007859.1 (W5MME2)
  D-glyceraldehyde 3-phosphate = dihydroxyacetone phosphate [RHEA:18585]
  dihydroxyacetone phosphate = methylglyoxal + phosphate [RHEA:17937]

Sub-pathway: pyruvate from D-glyceraldehyde 3-phosphate
Step 1 of 5: glyceraldehyde-3-phosphate dehydrogenase (phosphorylating) (EC 1.2.1.12); glyceraldehyde-3-phosphate dehydrogenase (NAD(P)(+)) (phosphorylating) (EC 1.2.1.59). Genes: ENSLOCG00000003537.1 (W5M727)
  D-glyceraldehyde 3-phosphate + phosphate + NAD(+) = (2R)-3-phospho-glyceroyl phosphate + NADH + H(+) [RHEA:10300]
Step 1 of 5: glyceraldehyde-3-phosphate dehydrogenase (phosphorylating) (EC 1.2.1.12); glyceraldehyde-3-phosphate dehydrogenase (NAD(P)(+)) (phosphorylating) (EC 1.2.1.59). Genes: ENSLOCG00000006948.1 (W5MJ53)
  D-glyceraldehyde 3-phosphate + phosphate + NAD(+) = (2R)-3-phospho-glyceroyl phosphate + NADH + H(+) [RHEA:10300]
  S-nitroso-L-cysteinyl-[GAPDH] + L-cysteinyl-[protein] = L-cysteinyl-[GAPDH] + S-nitroso-L-cysteinyl-[protein] [RHEA:66684]
Step 2 of 5: phosphoglycerate kinase (EC 2.7.2.3). Genes: ENSLOCG00000013865.1 (W5N8Z3)
  (2R)-3-phosphoglycerate + ATP = (2R)-3-phospho-glyceroyl phosphate + ADP [RHEA:14801]
Step 4 of 5: phosphopyruvate hydratase (EC 4.2.1.11). Genes: ENSLOCG00000007162.1 (W5MJW1), ENSLOCG00000009597.1 (W5MTL6), ENSLOCG00000013637.1 (W5N861)
  (2R)-2-phosphoglycerate = phosphoenolpyruvate + H2O [RHEA:10164]
Step 5 of 5: pyruvate kinase (EC 2.7.1.40). Genes: ENSLOCG00000006611.1 (W5MHY8), ENSLOCG00000015130.1 (W5NDB3)
  pyruvate + ATP = phosphoenolpyruvate + ADP + H(+) [RHEA:18157]

Not placed at a step:
Other members. Genes: ENSLOCG00000007366.1 (W5MKM9)
